Organism: Phyllobacterium trifolii. Proteins placed by automatic annotation (unreviewed entries).

Sub-pathway: CO(2) and NH(3) from urea (urease route)
Step 1 of 1: urease (EC 3.5.1.5). Genes: ureB (FHS21_004311, A0A839U9W0), ureC (FHS21_004313, A0A839UAE7), ureA (FHS21_004310, A0A839UD55)
  urea + 2 H2O + H(+) = hydrogencarbonate + 2 NH4(+) [RHEA:20557]

Pathway: urea degradation (nitrogen metabolism) in Phyllobacterium trifolii.
